UDP-alpha-D-glucuronate biosynthesis in Photorhabdus laumondii subsp. laumondii TTO1

Class: Nucleotide-sugar biosynthesis. Proteins placed by automatic annotation (unreviewed entries).

Sub-pathway: UDP-alpha-D-glucuronate from UDP-alpha-D-glucose
Step 1 of 1: UDP-glucose 6-dehydrogenase (EC 1.1.1.22). Genes: plu2500 (Q7N454)
  UDP-alpha-D-glucose + 2 NAD(+) + H2O = UDP-alpha-D-glucuronate + 2 NADH + 3 H(+) [RHEA:23596]
